Pathway: Carbapenem biosynthesis - Zymomonas mobilis subsp. mobilis CP4 = NRRL B-14023
KEGG pathway zmi00332
Organism: Zymomonas mobilis subsp. mobilis CP4 = NRRL B-14023 (Prokaryotes > Bacteria > Alphaproteobacteria > Zymomonas)
The steps and any description are KEGG's general ones. This genome's genes are matched to them by orthology.
Class: Metabolism > Biosynthesis of other secondary metabolites

Reactions
* L-Glutamate => L-Glutamyl 5-phosphate. ATP + L-Glutamate <=> ADP + L-Glutamyl 5-phosphate (R00239, EC 2.7.2.11). Catalysed by glutamate 5-kinase: ZCP4_1039.
* L-Glutamyl 5-phosphate => L-Glutamate 5-semialdehyde. L-Glutamate 5-semialdehyde + Orthophosphate + NADP+ <=> L-Glutamyl 5-phosphate + NADPH + H+ (R03313, EC 1.2.1.41). Catalysed by glutamate-5-semialdehyde dehydrogenase: ZCP4_1499.
